MapMan bin: RNA processing > RNA modification > mRNA methylation > N6-methylated AMP degradation > N6-methylated-AMP deaminase (MAPDA/ADAL)
Species: Aegilops tauschii
Database: MapMan bin assignment (PLAZA 5.0)
Identifier: 16.5.8.4.1
Parent bin: RNA processing > RNA modification > mRNA methylation > N6-methylated AMP degradation

Genes assigned to this bin (2):
- AET2Gv20255200
- AET2Gv20255800
